L-threonine biosynthesis in Maribacter aurantiacus

Class: Amino-acid biosynthesis. Proteins placed by automatic annotation (unreviewed entries).

Sub-pathway: L-threonine from L-aspartate
Step 1 of 5: aspartate kinase (EC 2.7.2.4). Genes: FEK29_08030 (A0A5R8M767)
  L-aspartate + ATP = 4-phospho-L-aspartate + ADP [RHEA:23776]
Step 1 of 5: aspartate kinase (EC 2.7.2.4); homoserine dehydrogenase (EC 1.1.1.3). Genes: thrA (FEK29_16950, A0A5R8LUV2), thrA (FEK29_11785, A0A5R8M4I3)
  L-aspartate + ATP = 4-phospho-L-aspartate + ADP [RHEA:23776]
  L-homoserine + NAD(+) = L-aspartate 4-semialdehyde + NADH + H(+) [RHEA:15757]
  L-homoserine + NADP(+) = L-aspartate 4-semialdehyde + NADPH + H(+) [RHEA:15761]
Step 2 of 5: aspartate-semialdehyde dehydrogenase (EC 1.2.1.11). Genes: asd (FEK29_02175, A0A5R8MAM0)
  L-aspartate 4-semialdehyde + phosphate + NADP(+) = 4-phospho-L-aspartate + NADPH + H(+) [RHEA:24284]
Step 4 of 5: homoserine kinase (EC 2.7.1.39). Genes: thrB (FEK29_11790, A0A5R8M4J9)
  L-homoserine + ATP = O-phospho-L-homoserine + ADP + H(+) [RHEA:13985]
Step 5 of 5: threonine synthase (EC 4.2.3.1). Genes: thrC (FEK29_11795, A0A5R8M4I0)
  O-phospho-L-homoserine + H2O = L-threonine + phosphate [RHEA:10840]
